Organism: Sinorhizobium glycinis. Proteins placed by automatic annotation (unreviewed entries).

Sub-pathway: sirohydrochlorin from precorrin-2
Step 1 of 1: precorrin-2 dehydrogenase (EC 1.3.1.76). Genes: AU381_24300 (A0A178XI22), AU381_17540 (A0A178XNE7)
  precorrin-2 + NAD(+) = sirohydrochlorin + NADH + 2 H(+) [RHEA:15613]

Not placed at a step:
Other members. Genes: AU381_16280 (A0A178Y6R9)

Pathway: siroheme biosynthesis (porphyrin-containing compound metabolism) in Sinorhizobium glycinis.
